L-lysine biosynthesis via DAP pathway in Frigidibacter albus

Class: Amino-acid biosynthesis. Proteins placed by automatic annotation (unreviewed entries).

Sub-pathway: (S)-tetrahydrodipicolinate from L-aspartate
Step 1 of 4: aspartate kinase (EC 2.7.2.4). Genes: GS660_09480 (A0A6L8VJ27)
  L-aspartate + ATP = 4-phospho-L-aspartate + ADP [RHEA:23776]
Step 2 of 4: aspartate-semialdehyde dehydrogenase (EC 1.2.1.11). Genes: asd (GS660_18240, A0A6L8VKX3)
  L-aspartate 4-semialdehyde + phosphate + NADP(+) = 4-phospho-L-aspartate + NADPH + H(+) [RHEA:24284]
Step 3 of 4: 4-hydroxy-tetrahydrodipicolinate synthase (EC 4.3.3.7). Genes: dapA (GS660_02220, A0A6L8VEA7)
  L-aspartate 4-semialdehyde + pyruvate = (2S,4S)-4-hydroxy-2,3,4,5-tetrahydrodipicolinate + H2O + H(+) [RHEA:34171]
Step 4 of 4: 4-hydroxy-tetrahydrodipicolinate reductase (EC 1.17.1.8). Genes: dapB (GS660_11475, A0A6L8VJG4)
  (S)-2,3,4,5-tetrahydrodipicolinate + NADP(+) + H2O = (2S,4S)-4-hydroxy-2,3,4,5-tetrahydrodipicolinate + NADPH + H(+) [RHEA:35331]
  (S)-2,3,4,5-tetrahydrodipicolinate + NAD(+) + H2O = (2S,4S)-4-hydroxy-2,3,4,5-tetrahydrodipicolinate + NADH + H(+) [RHEA:35323]

Sub-pathway: LL-2,6-diaminopimelate from (S)-tetrahydrodipicolinate (succinylase route)
Step 1 of 3: 2,3,4,5-tetrahydropyridine-2,6-dicarboxylate N-succinyltransferase (EC 2.3.1.117). Genes: dapD (GS660_17990, A0A6L8VKV4)
  (S)-2,3,4,5-tetrahydrodipicolinate + succinyl-CoA + H2O = (S)-2-succinylamino-6-oxoheptanedioate + CoA [RHEA:17325]
Step 3 of 3: succinyl-diaminopimelate desuccinylase (EC 3.5.1.18). Genes: GS660_16950 (A0A6L8VKP9), dapE (GS660_17960, A0A6L8VND5)
  N-succinyl-(2S,6S)-2,6-diaminopimelate + H2O = (2S,6S)-2,6-diaminopimelate + succinate [RHEA:22608]

Sub-pathway: DL-2,6-diaminopimelate from LL-2,6-diaminopimelate
Step 1 of 1: diaminopimelate epimerase (EC 5.1.1.7). Genes: dapF (GS660_11230, A0A6L8VH85)
  (2S,6S)-2,6-diaminopimelate = meso-2,6-diaminopimelate [RHEA:15393]

Sub-pathway: L-lysine from DL-2,6-diaminopimelate
Step 1 of 1: diaminopimelate decarboxylase (EC 4.1.1.20). Genes: lysA (GS660_01950, A0A6L8VC08)
  meso-2,6-diaminopimelate + H(+) = L-lysine + CO2 [RHEA:15101]
